O-Antigen nucleotide sugar biosynthesis - Burkholderia stabilis
KEGG pathway bstl00541
Organism: Burkholderia stabilis (Prokaryotes > Bacteria > Betaproteobacteria > Burkholderia)
The steps and any description are KEGG's general ones. This genome's genes are matched to them by orthology.
Class: Metabolism > Glycan biosynthesis and metabolism

[dTDP-L-Rha biosynthesis, Glc-1P => dTDP-L-Rha (module M00793, complete in this genome)]
1) D-Glucose 1-phosphate => dTDP-glucose. dTTP + D-Glucose 1-phosphate <=> Diphosphate + dTDP-glucose (R02328, EC 2.7.7.24). Catalysed by glucose-1-phosphate thymidylyltransferase: BBJ41_07795.
2) dTDP-glucose => dTDP-4-oxo-6-deoxy-D-glucose. dTDP-glucose <=> dTDP-4-oxo-6-deoxy-D-glucose + H2O (R06513, EC 4.2.1.46). Catalysed by dTDP-glucose 4,6-dehydratase: BBJ41_07800.
3) dTDP-4-oxo-6-deoxy-D-glucose <=> dTDP-4-dehydro-beta-L-rhamnose (R06514, EC 5.1.3.13). Catalysed by dTDP-4-dehydrorhamnose 3,5-epimerase: BBJ41_07790.
4) dTDP-4-dehydro-beta-L-rhamnose => dTDP-L-rhamnose. dTDP-L-rhamnose + NADP+ <=> dTDP-4-dehydro-beta-L-rhamnose + NADPH + H+ (R02777, EC 1.1.1.133). Catalysed by dTDP-4-dehydrorhamnose reductase: BBJ41_33850, BBJ41_07755, BBJ41_07785.

[GDP-D-Rha biosynthesis, GDP-Man => GDP-D-Rha (module M01018, complete in this genome)]
1) GDP-mannose => GDP-4-dehydro-6-deoxy-D-mannose. GDP-mannose <=> GDP-4-dehydro-6-deoxy-D-mannose + H2O (R00888, EC 4.2.1.47). Catalysed by GDPmannose 4,6-dehydratase: BBJ41_18300.
2) GDP-4-dehydro-6-deoxy-D-mannose => GDP-6-deoxy-D-mannose. GDP-6-deoxy-D-mannose + NAD+ <=> GDP-4-dehydro-6-deoxy-D-mannose + NADH + H+ (R03397, EC 1.1.1.281). Catalysed by GDP-4-dehydro-6-deoxy-D-mannose reductase: BBJ41_08345. Alternatively: GDP-6-deoxy-D-mannose + NADP+ <=> GDP-4-dehydro-6-deoxy-D-mannose + NADPH + H+ (R03399, EC 1.1.1.281). Catalysed by GDP-4-dehydro-6-deoxy-D-mannose reductase: BBJ41_08345.

[GDP-6-deoxy-Tal biosynthesis, GDP-Man => GDP-6-deoxy-Tal (module M01019, complete in this genome)]
1) GDP-mannose => GDP-4-dehydro-6-deoxy-D-mannose. Reaction R00888 (BBJ41_18300), as in step 1 of module M01018.
2) GDP-4-dehydro-6-deoxy-D-mannose => GDP-6-deoxy-D-talose. GDP-6-deoxy-D-talose + NAD+ <=> GDP-4-dehydro-6-deoxy-D-mannose + NADH + H+ (R03396, EC 1.1.1.135). Catalysed by GDP-6-deoxy-D-talose 4-dehydrogenase: BBJ41_18295. Alternatively: GDP-6-deoxy-D-talose + NADP+ <=> GDP-4-dehydro-6-deoxy-D-mannose + NADPH + H+ (R03398, EC 1.1.1.135). Catalysed by GDP-6-deoxy-D-talose 4-dehydrogenase: BBJ41_18295.

[UDP-ManNAcA biosynthesis, UDP-GlcNAc => UDP-ManNAcA (module M01014, complete in this genome)]
1) UDP-N-acetyl-alpha-D-glucosamine <=> UDP-N-acetyl-D-mannosamine (R00420, EC 5.1.3.14). Catalysed by UDP-N-acetylglucosamine 2-epimerase (non-hydrolysing): BBJ41_29165.
2) UDP-N-acetyl-D-mannosamine => UDP-N-acetyl-D-mannosaminouronate. UDP-N-acetyl-D-mannosamine + 2 NAD+ + H2O <=> UDP-N-acetyl-D-mannosaminouronate + 2 NADH + 2 H+ (R03317, EC 1.1.1.336). Catalysed by UDP-N-acetyl-D-mannosaminuronic acid dehydrogenase: BBJ41_29170.

[UDP-L-FucNAc biosynthesis, UDP-GlcNAc => UDP-L-FucNAc (module M00923, partly present)]
1) UDP-N-acetyl-alpha-D-glucosamine => UDP-2-acetamido-2,6-dideoxy-beta-L-arabino-hexos-4-ulose. UDP-N-acetyl-alpha-D-glucosamine <=> UDP-2-acetamido-2,6-dideoxy-beta-L-arabino-hexos-4-ulose + H2O (R09697, EC 4.2.1.115). Catalysed by UDP-N-acetylglucosamine 4,6-dehydratase: BBJ41_07750.
2) UDP-2-acetamido-2,6-dideoxy-beta-L-arabino-hexos-4-ulose => UDP-2-acetamido-2,6-dideoxy-beta-L-lyxo-4-hexulose. Reaction R12553. No gene is listed for this step.
3) UDP-2-acetamido-2,6-dideoxy-beta-L-lyxo-4-hexulose => UDP-2-acetamido-2,6-dideoxy-beta-L-talose. Reaction R12552. No gene is listed for this step.
4) UDP-2-acetamido-2,6-dideoxy-beta-L-talose <=> UDP-N-acetyl-beta-L-fucosamine (R10676, EC 5.1.3.28). Catalysed by UDP-N-acetyl-L-fucosamine synthase: BBJ41_07745.

[Further reactions]
  UDP-glucose => UDP-glucuronate. UDP-glucose + H2O + 2 NAD+ <=> UDP-glucuronate + 2 NADH + 2 H+ (R00286, EC 1.1.1.22). Catalysed by UDPglucose 6-dehydrogenase: BBJ41_06900, BBJ41_31970, BBJ41_23860.
  CDP-4-dehydro-6-deoxy-D-glucose => CDP-4-dehydro-3,6-dideoxy-D-glucose. CDP-4-dehydro-3,6-dideoxy-D-glucose + NAD+ + H2O <=> CDP-4-dehydro-6-deoxy-D-glucose + NADH + H+ (R03391, EC 1.17.1.1). Catalysed by CDP-4-dehydro-6-deoxyglucose reductase, E3: BBJ41_16350.
  CDP-4-dehydro-6-deoxy-D-glucose => CDP-4-dehydro-3,6-dideoxy-D-glucose. CDP-4-dehydro-3,6-dideoxy-D-glucose + NADP+ + H2O <=> CDP-4-dehydro-6-deoxy-D-glucose + NADPH + H+ (R03392, EC 1.17.1.1). Catalysed by CDP-4-dehydro-6-deoxyglucose reductase, E3: BBJ41_16350.
  D-Mannose 1-phosphate <=> GDP-mannose. GTP + D-Mannose 1-phosphate <=> Diphosphate + GDP-mannose (R00885, EC 2.7.7.13). Catalysed by mannose-1-phosphate guanylyltransferase / mannose-6-phosphate isomerase: BBJ41_08410, BBJ41_19705, BBJ41_31960.
  D-Glucose 1-phosphate <=> UDP-glucose. UTP + D-Glucose 1-phosphate <=> Diphosphate + UDP-glucose (R00289, EC 2.7.7.9). Catalysed by UTP--glucose-1-phosphate uridylyltransferase: BBJ41_37715, BBJ41_04890, BBJ41_18330.
  N-Acetyl-alpha-D-glucosamine 1-phosphate => UDP-N-acetyl-alpha-D-glucosamine. UTP + N-Acetyl-alpha-D-glucosamine 1-phosphate <=> Diphosphate + UDP-N-acetyl-alpha-D-glucosamine (R00416, EC 2.7.7.23). Catalysed by bifunctional UDP-N-acetylglucosamine pyrophosphorylase / glucosamine-1-phosphate N-acetyltransferase: BBJ41_13700.

[Other genes on the map]
  BBJ41_07700: UDP-glucose 4-epimerase GalE [K01784; EC 5.1.3.2]

[Modules complete in this genome]
  CMP-KDO biosynthesis, ribulose-5P => CMP-KDO (M00063)
  ADP-LDmanHep biosynthesis, sedoheptulose-7P => ADP-LDmanHep (M00064)
  dTDP-L-Rha biosynthesis, Glc-1P => dTDP-L-Rha (M00793)
  GDP-DDmanHep biosynthesis, sedoheptulose-7P => GDP-DDmanHep (M01028)
  UDP-ManNAcA biosynthesis, UDP-GlcNAc => UDP-ManNAcA (M01014)
  GDP-D-Rha biosynthesis, GDP-Man => GDP-D-Rha (M01018)
  GDP-6-deoxy-Tal biosynthesis, GDP-Man => GDP-6-deoxy-Tal (M01019)
